Pimeloyl-CoA biosynthesis in Propionispira arboris

Class: Metabolic intermediate metabolism. Proteins placed by automatic annotation (unreviewed entries).

Sub-pathway: pimeloyl-CoA from pimelate
Step 1 of 1: 6-carboxyhexanoate--CoA ligase (EC 6.2.1.14). Genes: bioW (SAMN05660742_10958, A0A1H6ZCF6)
  heptanedioate + ATP + CoA = 6-carboxyhexanoyl-CoA + AMP + diphosphate [RHEA:14781]
